# Predicted complex NRG1-TMEM39B
Organism: Homo sapiens
Complex Portal accession: CPX-15381

Components:
- NRG1 (Pro-neuregulin-1, membrane-bound isoform, UniProt Q02297)
- TMEM39B (Transmembrane protein 39B, UniProt Q9GZU3)

hu.MAP: huMAP3_07557.1
Evidence: machine learning method evidence used in automatic assertion (ECO:0008004)